Siroheme biosynthesis in Rhodonellum psychrophilum GCM71 = DSM 17998

Class: Porphyrin-containing compound metabolism. Proteins placed by automatic annotation (unreviewed entries).

Sub-pathway: sirohydrochlorin from precorrin-2
Step 1 of 1: precorrin-2 dehydrogenase (EC 1.3.1.76). Genes: P872_11030 (U5BTP6)
  precorrin-2 + NAD(+) = sirohydrochlorin + NADH + 2 H(+) [RHEA:15613]
